Organism: Brachypodium stacei
Source: PlantRegMap
Method: promoter scan with the factor's binding motif, no further support

Genes with the motif in their promoter (225):
Brast01G037000, Brast01G075100, Brast01G130800, Brast01G152600, Brast01G193400, Brast01G196800, Brast01G209300, Brast01G222400, Brast01G229900, Brast01G257000, Brast01G278700, Brast01G309700, Brast01G331000, Brast01G332200, Brast01G345500, Brast01G351500, Brast01G351600, Brast01G353900, Brast01G382900, Brast01G385700, Brast01G385800, Brast01G389500, Brast01G400200, Brast01G404000, Brast02G017900,
Brast02G026500, Brast02G035500, Brast02G057400, Brast02G106800, Brast02G111700, Brast02G113500, Brast02G130300, Brast02G130400, Brast02G148300, Brast02G174000, Brast02G185600, Brast02G217200, Brast02G226800, Brast02G228200, Brast02G229300, Brast02G239600, Brast02G245700, Brast02G259900, Brast02G260400, Brast02G270400, Brast02G273500, Brast02G308900, Brast02G312400, Brast02G317100, Brast02G327400,
Brast02G335400, Brast02G346100, Brast02G359200, Brast02G359900, Brast02G362900, Brast02G382900, Brast03G031500, Brast03G036200, Brast03G036300, Brast03G039900, Brast03G043400, Brast03G045500, Brast03G068200, Brast03G077200, Brast03G096700, Brast03G117000, Brast03G141800, Brast03G141900, Brast03G161600, Brast03G164300, Brast03G171400, Brast03G190900, Brast03G199700, Brast03G208300, Brast03G210900,
Brast03G212000, Brast03G221800, Brast03G233300, Brast03G273500, Brast03G277600, Brast03G296900, Brast03G304000, Brast03G305400, Brast04G006300, Brast04G022400, Brast04G035600, Brast04G039500, Brast04G075700, Brast04G081500, Brast04G089600, Brast04G103600, Brast04G169700, Brast04G235700, Brast04G241800, Brast04G244500, Brast04G275700, Brast04G278900, Brast04G281000, Brast04G303600, Brast04G310000,
Brast04G329100, Brast04G332600, Brast05G004300, Brast05G023200, Brast05G037700, Brast05G048100, Brast05G052500, Brast05G082800, Brast05G084300, Brast05G121700, Brast05G121800, Brast05G126800, Brast05G148700, Brast05G156600, Brast05G176100, Brast05G213500, Brast05G239900, Brast05G276400, Brast05G296800, Brast06G001000, Brast06G010300, Brast06G042100, Brast06G059500, Brast06G066800, Brast06G070500,
Brast06G071300, Brast06G099800, Brast06G101300, Brast06G102100, Brast06G124000, Brast06G137500, Brast06G142700, Brast06G144600, Brast06G146100, Brast06G175900, Brast06G189800, Brast06G190500, Brast06G200600, Brast06G206300, Brast06G206400, Brast06G224700, Brast06G225100, Brast06G234900, Brast06G241100, Brast06G245800, Brast07G000700, Brast07G002600, Brast07G012700, Brast07G027700, Brast07G044000,
Brast07G044300, Brast07G046700, Brast07G059900, Brast07G060000, Brast07G060500, Brast07G065000, Brast07G093000, Brast07G094900, Brast07G100900, Brast07G118400, Brast07G133500, Brast07G148100, Brast07G148300, Brast07G151700, Brast07G171400, Brast07G171500, Brast07G183600, Brast07G200100, Brast07G229300, Brast07G236700, Brast07G239400, Brast08G001100, Brast08G006600, Brast08G018500, Brast08G040800,
Brast08G048400, Brast08G064700, Brast08G083300, Brast08G092200, Brast08G106500, Brast08G119600, Brast08G144100, Brast08G178700, Brast08G208600, Brast08G211500, Brast08G211600, Brast08G234600, Brast08G242400, Brast09G011400, Brast09G011500, Brast09G011800, Brast09G020400, Brast09G022600, Brast09G039800, Brast09G049500, Brast09G071900, Brast09G104100, Brast09G104200, Brast09G110700, Brast09G111500,
Brast09G121500, Brast09G147400, Brast09G179700, Brast09G192900, Brast09G198300, Brast09G221500, Brast09G241900, Brast09G251700, Brast09G256600, Brast09G260600, Brast09G265000, Brast10G011000, Brast10G013400, Brast10G028100, Brast10G033200, Brast10G037600, Brast10G038700, Brast10G074700, Brast10G088000, Brast10G094400, Brast10G095500, Brast10G134800, Brast10G136500, Brast10G165300, Brast10G170400

Regulon: Brast04G127500 targets
